Glyoxylate and dicarboxylate metabolism - Thermoanaerobacter italicus
KEGG pathway tit00630
Organism: Thermoanaerobacter italicus (Prokaryotes > Bacteria > Clostridia > Thermoanaerobacter)
Projected from a reference pathway through KEGG orthologs, so not all of it need apply to this organism.
Class: Metabolism > Carbohydrate metabolism

Reactions
- Glycine => L-Serine. 5,10-Methylenetetrahydrofolate + Glycine + H2O <=> Tetrahydrofolate + L-Serine (R00945, EC 2.1.2.1). Catalysed by glycine hydroxymethyltransferase: Thit_1812.
- Hydroxypyruvate => D-Glycerate. D-Glycerate + NAD+ <=> Hydroxypyruvate + NADH + H+ (R01388, EC 1.1.1.26). Catalysed by glyoxylate reductase: Thit_1748.
- Glycine => Ammonia. Glycine + Tetrahydrofolate + NAD+ <=> 5,10-Methylenetetrahydrofolate + Ammonia + CO2 + NADH + H+ (R01221, EC 1.4.1.27). Catalysed by glycine cleavage system P protein (glycine dehydrogenase) subunit 1: Thit_0250; glycine cleavage system P protein (glycine dehydrogenase) subunit 2: Thit_0249; dihydrolipoyl dehydrogenase: Thit_0255, Thit_1504; glycine cleavage system T protein (aminomethyltransferase): Thit_0253; glycine cleavage system H protein: Thit_0251.
- Glycolate <=> Glyoxylate. Glycolate + NAD+ <=> Glyoxylate + NADH + H+ (R00717, EC 1.1.1.26). Catalysed by glyoxylate reductase: Thit_1748.
- L-Glutamate => L-Glutamine. ATP + L-Glutamate + Ammonia <=> ADP + Orthophosphate + L-Glutamine (R00253, EC 6.3.1.2). Catalysed by glutamine synthetase: Thit_0783, Thit_1275.
- D-Glycerate => 2-Phospho-D-glycerate. D-Glycerate + ATP <=> 2-Phospho-D-glycerate + ADP (R08572, EC 2.7.1.165). Catalysed by glycerate 2-kinase: Thit_1449.
- 4-Hydroxy-2-oxoglutarate <=> Pyruvate + Glyoxylate (R00470, EC 4.1.3.16, 4.1.3.42). Catalysed by 2-dehydro-3-deoxyphosphogluconate aldolase / (4S)-4-hydroxy-2-oxoglutarate aldolase: Thit_0162, Thit_0170, Thit_0181, Thit_1730; 4-hydroxy-2-oxoglutarate aldolase: Thit_1575.
- N-Formylderivatives => Formate. L-Formylkynurenine + H2O <=> Formate + L-Kynurenine (R01959, EC 3.5.1.9). Catalysed by arylformamidase: Thit_0966.

Compounds on the reference map, across all species
Oxygen; CO2; Ammonia; Pyruvate; Acetyl-CoA; L-Glutamate; 2-Oxoglutarate; Hydrogen peroxide; Oxaloacetate; Glycine; Succinate; Glyoxylate; Formate; L-Glutamine; L-Serine; Succinyl-CoA; Propanoyl-CoA; Butanoyl-CoA; (S)-Malate; Citrate; Glycolate; Hydroxypyruvate; 3-Phospho-D-glycerate; Oxalate; D-Glycerate; Glycolaldehyde; Isocitrate; Oxalyl-CoA; Acetoacetyl-CoA; cis-Aconitate; meso-Tartaric acid; (S)-Methylmalonyl-CoA; Formyl-CoA; Crotonoyl-CoA; Pentanoyl-CoA; (R,R)-Tartaric acid; Dihydroxyfumarate; 2-Phosphoglycolate; 4-Hydroxy-2-oxoglutarate; 2-Hydroxy-3-oxopropanoate; D-Ribulose 1,5-bisphosphate; (R)-Methylmalonyl-CoA; Ethylene glycol; 3-Ethylmalate; 3-Oxalomalate; 3-Propylmalate; Formyl phosphate; 2-Hydroxy-3-oxoadipate; 2-Hydroxy-3-oxosuccinate; trans-2,3-Epoxysuccinate; (R)-3-Hydroxybutanoyl-CoA; L-Malyl-CoA; L-erythro-3-Methylmalyl-CoA; 2-Methylfumaryl-CoA; N-Formylderivatives; (2S)-Ethylmalonyl-CoA; (2S)-Methylsuccinyl-CoA; (2R)-Ethylmalonyl-CoA

Modules complete in this genome
- Glycine cleavage system (M00621)
